MapMan bin: Nutrient uptake > metal homeostasis > reduction-based strategy uptake
Species: Digitaria exilis
Database: MapMan bin assignment (PLAZA 5.0)
Identifier: 25.4.1
Parent bin: Nutrient uptake > metal homeostasis
Child terms with annotated genes: Nutrient uptake > metal homeostasis > reduction-based strategy uptake > metal ion-chelate reductase (FRO) (2)

Nutrient uptake > metal homeostasis > reduction-based strategy uptake > metal ion-chelate reductase (FRO) (2):
- Dexi7B01G0008510
- Dexi7A01G0007550
